RNA processing > RNA 5'-end capping > CBP80-CBP20 mRNA Cap-Binding complex (CBC)
Schrenkiella parvula, MapMan bin assignment (PLAZA 5.0)

Identifier: 16.1.3
Parent bin: RNA processing > RNA 5'-end capping
Child terms with annotated genes: RNA processing > RNA 5'-end capping > CBP80-CBP20 mRNA Cap-Binding complex (CBC) > component CBP80 (1); RNA processing > RNA 5'-end capping > CBP80-CBP20 mRNA Cap-Binding complex (CBC) > component CBP20 (1)

RNA processing > RNA 5'-end capping > CBP80-CBP20 mRNA Cap-Binding complex (CBC) > component CBP80 (1):
Sp3g26950

RNA processing > RNA 5'-end capping > CBP80-CBP20 mRNA Cap-Binding complex (CBC) > component CBP20 (1):
- Sp2g09020
